# Efferocytosis - Serratia entomophila
KEGG pathway senp04148
Organism: Serratia entomophila (Prokaryotes > Bacteria > Enterobacteria > Serratia)
Derived from the reference map by orthology, which does not show that the pathway is active here.
Only part of this genome's gene assignments is listed here.
Class: Cellular Processes > Transport and catabolism

Genes:
KHA73_00350: arginase family protein [K01476; EC 3.5.3.1]
speF (KHA73_20315): ornithine decarboxylase SpeF [K01581; EC 4.1.1.17]
